tetrahydrofolate salvage from 5,10-methenyltetrahydrofolate

Organism: Salvia miltiorrhiza Bunge
Source: RedsageCyc enzyme list, placed on PMN pathways by enzyme name (computationally predicted pathway/genome database)

Reactions in order:
1. a 5,10-methenyltetrahydrofolate + H2O <=> an N10-formyltetrahydrofolate + H+ (EC 3.5.4.9; METHENYLTHFCYCLOHYDRO-RXN)
   enzyme: methenyltetrahydrofolate cyclohydrolase, encoded by SMIL_00015467, SMIL_00025627, SMIL_00022582
2. an N10-formyltetrahydrofolate + N1-(5-phospho-β-D-ribosyl)glycinamide => a tetrahydrofolate + N2-formyl-N1-(5-phospho-β-D-ribosyl)glycinamide + H+ (EC 2.1.2.2; GART-RXN)
   enzyme: phosphoribosylglycinamide formyltransferase, encoded by SMIL_00006919, SMIL_00001957

Genes (5): SMIL_00015467, SMIL_00025627, SMIL_00022582, SMIL_00006919, SMIL_00001957

Identifier: PWY-6613
Synonyms: folic acid salvage; folate salvage; THF salvage
Pathway class: Folate Biosynthesis
Linked pathways: 5,6,7,8-tetrahydrofolate -> folate polyglutamylation
Evidence in the reference record: experimental

Summary (from the reference record of this pathway):
General Background

Tetrahydrofolate (vitamin B9) and its derivatives, commonly termed folates, are essential cofactors that facilitate the transfer of one-carbon units from donor molecules into important biosynthetic pathways leading to methionine, purine, and pyrimidine biosynthesis. Folates also mediate the interconversion of serine and glycine, play a role in histidine catabolism [PMID 11001804], and in plants are also involved in photorespiration, amino acid metabolism and chloroplastic protein biosynthesis [PMID 11960743] [PMID 12644692].

Folates are abundant in green leaves, and folic acid was initially isolated from a large amount (four tons) of spinach leaves. The name folate is derived from the Latin folium (leaf) [PMID 3067148].

Folates are modified by the addition of glutamate moieties conjugated one to another via a series of γ-glutamyl links to form an oligo-γ-glutamyl tail. The polyglutamylated forms are usually preferred by the enzymes that use folates since the turnover rate of those compounds is markedly increased [PMID 9190084]. In addition, in eukaryotic cells the glutamylated forms of folate facilitate the retention of the vitamin within the cell and its subcellular compartments [PMID 1916088].

tetrahydropteroyl mono-L-glutamate (H4PteGlu1) is merely the parent structure of this large family of coenzymes. Members of the family differ in the oxidation state of the pteridine ring, the character of the one-carbon substituent at the N5 and N10 positions (see folate transformations I), and the number of conjugated glutamate residues (see folate polyglutamylation).

About This Pathway

While plants and many microorganisms can synthesize folate coenzymes by the de novo synthesis pathway (see superpathway of tetrahydrofolate biosynthesis), many of them are also capable of salvaging folate from different varieties, such as the 5,10-methenyl form, or the 5- or 10-formyl forms. This pathway describes the conversion of pre-existing 5,10-methylene-tetrahydrofolate and N10-formyl-tetrahydrofolate to tetrahydrofolate.

As vertebrates are not able to synthesize folate in vivo, they are absolutely dependent on nutritional sources, making folate a vitamin. Food folates exist mainly as the polyglutamylated forms N5-methyl-tetrahydrofolate and N10-formyl-tetrahydrofolate (formyl-H4PteGlun) [PMID 405403]. The polyglutamyl folates are first hydrolyzed to monoglutamate forms by γ-glutamyl hydrolase, and subsequently metabolized into N5-methyl-tetrahydropteroyl mono-L-glutamate. More about that process is found at the pathway glutamate removal from folates.

Insufficient supply of the vitamin in vertebrates leads to anemia in adults, and has been shown to cause neural tube malformation in human embryos [PMID 11744531]. In addition, folate defficiency has been linked to a number of other birth defects, several types of cancer, dementia, affective disorders, Down's syndrom, and serious conditions affecting pregnancy outcome (for a review, see [PMID 11001804]).
